MapMan bin: Amino acid metabolism > biosynthesis > aspartate family > aspartate-derived amino acids > methionine > S-methylmethionine cycle
Species: Lonicera japonica
Database: MapMan bin assignment (PLAZA 5.0)
Identifier: 4.1.2.2.6.3
Parent bin: Amino acid metabolism > biosynthesis > aspartate family > aspartate-derived amino acids > methionine
Child terms with annotated genes: Amino acid metabolism > biosynthesis > aspartate family > aspartate-derived amino acids > methionine > S-methylmethionine cycle > homocysteine S-methyltransferase (3); Amino acid metabolism > biosynthesis > aspartate family > aspartate-derived amino acids > methionine > S-methylmethionine cycle > methionine S-methyltransferase (3)

Amino acid metabolism > biosynthesis > aspartate family > aspartate-derived amino acids > methionine > S-methylmethionine cycle > homocysteine S-methyltransferase (3):
- Lj1C49G14
- Lj3C1015T9
- Lj3C730T4

Amino acid metabolism > biosynthesis > aspartate family > aspartate-derived amino acids > methionine > S-methylmethionine cycle > methionine S-methyltransferase (3):
- Lj5A286G23
- Lj5A286G24
- Lj9C258G8
